Protein homeostasis > ubiquitin-proteasome system > 26S proteasome > regulation
Vaccinium macrocarpon, MapMan bin assignment (PLAZA 5.0)

Identifier: 19.2.5.3
Parent bin: Protein homeostasis > ubiquitin-proteasome system > 26S proteasome
Child terms with annotated genes: Protein homeostasis > ubiquitin-proteasome system > 26S proteasome > regulation > regulatory protein (PTRE1) (1)

Protein homeostasis > ubiquitin-proteasome system > 26S proteasome > regulation > regulatory protein (PTRE1) (1):
- vmacro20195
